Fatty acid synthesis in Staphylococcus pasteuri BAB3
Subsystem of AGORA2 Staphylococcus pasteuri BAB3, a genome-scale metabolic model of Staphylococcus pasteuri BAB3, version 2.01. It holds 111 reactions and 8 genes.

- H+ + NADH + trans-Dec-2-enoyl-[acyl-carrier protein] => Decanoyl-ACP (n-C10:0ACP) + NAD+ in the cytosol. enoyl-[acyl-carrier-protein] reductase (NADH) (n-C10:0) (EC 1.3.1.9), encoded by Staphylococcus_pasteuri_BAB3__.RAST.CDS.626.
- Decanoyl-ACP (n-C10:0ACP) + H+ + Malonyl-[acyl-carrier protein] => 3-Oxododecanoyl-[acyl-carrier protein] + acyl carrier protein + CO2 in the cytosol. 3-oxoacyl-[acyl-carrier-protein] synthase (n-C12:0) (EC 2.3.1.41), encoded by Staphylococcus_pasteuri_BAB3__.RAST.CDS.603 and Staphylococcus_pasteuri_BAB3__.RAST.CDS.602.
- 3-Oxododecanoyl-[acyl-carrier protein] + H+ + NADPH <=> (R)-3-Hydroxydodecanoyl-[acyl-carrier protein] + NADP+ in the cytosol. 3-oxoacyl-[acyl-carrier-protein] reductase (n-C12:0) (EC 1.1.1.100), encoded by Staphylococcus_pasteuri_BAB3__.RAST.CDS.831 or Staphylococcus_pasteuri_BAB3__.RAST.CDS.2235 or Staphylococcus_pasteuri_BAB3__.RAST.CDS.1817.
- acyl carrier protein + CO2 + H2O + Myristoyl-ACP (n-C14:0ACP) + 2 NADP+ => Dodecanoyl-ACP (n-C12:0ACP) + 3 H+ + Malonyl-[acyl-carrier protein] + 2 NADPH in the cytosol. Fatty-acyl-ACP synthase (n-C14:0ACP), reversed, no gene assigned.
- Dodecanoyl-ACP (n-C12:0ACP) + H+ + Malonyl-[acyl-carrier protein] => 3-Oxotetradecanoyl-[acyl-carrier protein] + acyl carrier protein + CO2 in the cytosol. 3-oxoacyl-[acyl-carrier-protein] synthase (n-C14:0) (EC 2.3.1.41), encoded by Staphylococcus_pasteuri_BAB3__.RAST.CDS.603 and Staphylococcus_pasteuri_BAB3__.RAST.CDS.602.
- 3-Oxotetradecanoyl-[acyl-carrier protein] + H+ + NADPH <=> (R)-3-Hydroxytetradecanoyl-[acyl-carrier protein] + NADP+ in the cytosol. 3-oxoacyl-[acyl-carrier-protein] reductase (n-C14:0) (EC 1.1.1.100), encoded by Staphylococcus_pasteuri_BAB3__.RAST.CDS.831 or Staphylococcus_pasteuri_BAB3__.RAST.CDS.2235 or Staphylococcus_pasteuri_BAB3__.RAST.CDS.1817.
- H+ + Malonyl-[acyl-carrier protein] + Octanoyl-ACP (n-C8:0ACP) => 3-Oxodecanoyl-[acyl-carrier protein] + acyl carrier protein + CO2 in the cytosol. 3-oxoacyl-[acyl-carrier-protein] synthase (n-C10:0) (EC 2.3.1.41), encoded by Staphylococcus_pasteuri_BAB3__.RAST.CDS.603 and Staphylococcus_pasteuri_BAB3__.RAST.CDS.602.
- 3-Oxodecanoyl-[acyl-carrier protein] + H+ + NADPH <=> (R)-3-Hydroxydecanoyl-[acyl-carrier protein] + NADP+ in the cytosol. 3-oxoacyl-[acyl-carrier-protein] reductase (n-C10:0) (EC 1.1.1.100), encoded by Staphylococcus_pasteuri_BAB3__.RAST.CDS.831 or Staphylococcus_pasteuri_BAB3__.RAST.CDS.2235 or Staphylococcus_pasteuri_BAB3__.RAST.CDS.1817.
- 10-methyl-undecanoyl-ACP + H+ + Malonyl-[acyl-carrier protein] => 12-methyl-3-oxo-tridecanoyl-ACP + acyl carrier protein + CO2 in the cytosol. 10-methyl-undecanoyl-ACPmalonyl-[acyl-carrier-protein] C-acyltransferase (decarboxylating) (EC 2.3.1.41), encoded by Staphylococcus_pasteuri_BAB3__.RAST.CDS.603 and Staphylococcus_pasteuri_BAB3__.RAST.CDS.602.
- 12-methyl-3-oxo-tridecanoyl-ACP + H+ + NADPH <=> 12-methyl-3-hydroxy-tridecanoyl-ACP + NADP+ in the cytosol. 12-methyl-3-oxo-tridecanoyl-ACPNADP+ oxidoreductase (EC 1.1.1.100), encoded by Staphylococcus_pasteuri_BAB3__.RAST.CDS.831 or Staphylococcus_pasteuri_BAB3__.RAST.CDS.2235 or Staphylococcus_pasteuri_BAB3__.RAST.CDS.1817.
- 10-methyl-dodecanoyl-ACP + H+ + Malonyl-[acyl-carrier protein] => 12-methyl-3-oxo-tetra-decanoyl-ACP + acyl carrier protein + CO2 in the cytosol. 10-methyl-dodecanoyl-ACPmalonyl-[acyl-carrier-protein] C-acyltransferase (decarboxylating) (EC 2.3.1.41), encoded by Staphylococcus_pasteuri_BAB3__.RAST.CDS.602 and Staphylococcus_pasteuri_BAB3__.RAST.CDS.603.
- 12-methyl-3-oxo-tetra-decanoyl-ACP + H+ + NADPH <=> 12-methyl-3-hydroxy-tetra-decanoyl-ACP + NADP+ in the cytosol. 12-methyl-3-oxo-tetra-decanoyl-ACPNADP+ oxidoreductase (EC 1.1.1.100), encoded by Staphylococcus_pasteuri_BAB3__.RAST.CDS.831 or Staphylococcus_pasteuri_BAB3__.RAST.CDS.1817 or Staphylococcus_pasteuri_BAB3__.RAST.CDS.2235.
- 12-methyl-3-hydroxy-tetra-decanoyl-ACP => 12-methyl-trans-tetra-dec-2-enoyl-ACP + H2O in the cytosol. 12-methyl-3-hydroxy-tetra-decanoyl-ACP hydro-lyase (EC 4.2.1.59), no gene assigned.
- 12-methyl-trans-tetra-dec-2-enoyl-ACP + H+ + NADH => 12-methyl-tetra-decanoyl-ACP + NAD+ in the cytosol. 12-methyl-trans-tetra-dec-2-enoyl-ACPNAD+ oxidoreductase (A-specific) (EC 1.3.1.9), encoded by Staphylococcus_pasteuri_BAB3__.RAST.CDS.626.
- 12-methyl-tetra-decanoyl-ACP + H+ + Malonyl-[acyl-carrier protein] => 14-methyl-3-oxo-hexa-decanoyl-ACP + acyl carrier protein + CO2 in the cytosol. 12-methyl-tetra-decanoyl-ACPmalonyl-[acyl-carrier-protein] C-acyltransferase (decarboxylating) (EC 2.3.1.41), encoded by Staphylococcus_pasteuri_BAB3__.RAST.CDS.602 and Staphylococcus_pasteuri_BAB3__.RAST.CDS.603.
- 14-methyl-3-oxo-hexa-decanoyl-ACP + H+ + NADPH <=> 14-methyl-3-hydroxy-hexa-decanoyl-ACP + NADP+ in the cytosol. 14-methyl-3-oxo-hexa-decanoyl-ACPNADP+ oxidoreductase (EC 1.1.1.100), encoded by Staphylococcus_pasteuri_BAB3__.RAST.CDS.831 or Staphylococcus_pasteuri_BAB3__.RAST.CDS.2235 or Staphylococcus_pasteuri_BAB3__.RAST.CDS.1817.
- 14-methyl-3-hydroxy-hexa-decanoyl-ACP => 14-methyl-trans-hexa-dec-2-enoyl-ACP + H2O in the cytosol. 14-methyl-3-hydroxy-hexa-decanoyl-ACP hydro-lyase (EC 4.2.1.59), no gene assigned.
- 14-methyl-trans-hexa-dec-2-enoyl-ACP + H+ + NADH => 14-methyl-hexa-decanoyl-ACP + NAD+ in the cytosol. 14-methyl-trans-hexa-dec-2-enoyl-ACPNAD+ oxidoreductase (A-specific) (EC 1.3.1.9), encoded by Staphylococcus_pasteuri_BAB3__.RAST.CDS.626.
- 11-methyl-dodecanoyl-ACP + H+ + Malonyl-[acyl-carrier protein] => 13-methyl-3-oxo-tetra-decanoyl-ACP + acyl carrier protein + CO2 in the cytosol. 11-methyl-dodecanoyl-ACPmalonyl-[acyl-carrier-protein] C-acyltransferase (decarboxylating) (EC 2.3.1.41), encoded by Staphylococcus_pasteuri_BAB3__.RAST.CDS.602 and Staphylococcus_pasteuri_BAB3__.RAST.CDS.603.
- 13-methyl-3-oxo-tetra-decanoyl-ACP + H+ + NADPH <=> 13-methyl-3-hydroxy-tetra-decanoyl-ACP + NADP+ in the cytosol. 13-methyl-3-oxo-tetra-decanoyl-ACPNADP+ oxidoreductase (EC 1.1.1.100), encoded by Staphylococcus_pasteuri_BAB3__.RAST.CDS.2235 or Staphylococcus_pasteuri_BAB3__.RAST.CDS.1817 or Staphylococcus_pasteuri_BAB3__.RAST.CDS.831.
- 13-methyl-3-hydroxy-tetra-decanoyl-ACP => 13-methyl-trans-tetra-dec-2-enoyl-ACP + H2O in the cytosol. 13-methyl-3-hydroxy-tetra-decanoyl-ACP hydro-lyase (EC 4.2.1.59), no gene assigned.
- 13-methyl-trans-tetra-dec-2-enoyl-ACP + H+ + NADH => 13-methyl-tetra-decanoyl-ACP + NAD+ in the cytosol. 13-methyl-trans-tetra-dec-2-enoyl-ACPNAD+ oxidoreductase (A-specific) (EC 1.3.1.9), encoded by Staphylococcus_pasteuri_BAB3__.RAST.CDS.626.
- 13-methyl-tetra-decanoyl-ACP + H+ + Malonyl-[acyl-carrier protein] => 15-methyl-3-oxo-hexa-decanoyl-ACP + acyl carrier protein + CO2 in the cytosol. 13-methyl-tetra-decanoyl-ACPmalonyl-[acyl-carrier-protein] C-acyltransferase (decarboxylating) (EC 2.3.1.41), encoded by Staphylococcus_pasteuri_BAB3__.RAST.CDS.603 and Staphylococcus_pasteuri_BAB3__.RAST.CDS.602.
- 15-methyl-3-oxo-hexa-decanoyl-ACP + H+ + NADPH <=> 15-methyl-3-hydroxy-hexa-decanoyl-ACP + NADP+ in the cytosol. 15-methyl-3-oxo-hexa-decanoyl-ACPNADP+ oxidoreductase (EC 1.1.1.100), encoded by Staphylococcus_pasteuri_BAB3__.RAST.CDS.831 or Staphylococcus_pasteuri_BAB3__.RAST.CDS.2235 or Staphylococcus_pasteuri_BAB3__.RAST.CDS.1817.
- 15-methyl-3-hydroxy-hexa-decanoyl-ACP => 15-methyl-trans-hexa-dec-2-enoyl-ACP + H2O in the cytosol. 15-methyl-3-hydroxy-hexa-decanoyl-ACP hydro-lyase (EC 4.2.1.59), no gene assigned.
- 15-methyl-trans-hexa-dec-2-enoyl-ACP + H+ + NADH => 15-methyl-hexa-decanoyl-ACP + NAD+ in the cytosol. 15-methyl-trans-hexa-dec-2-enoyl-ACPNAD+ oxidoreductase (A-specific) (EC 1.3.1.9), encoded by Staphylococcus_pasteuri_BAB3__.RAST.CDS.626.
- 12-methyl-tridecanoyl-ACP + H+ + Malonyl-[acyl-carrier protein] => 14-methyl-3-oxo-pentadecanoyl-ACP + acyl carrier protein + CO2 in the cytosol. 12-methyl-tridecanoyl-ACPmalonyl-[acyl-carrier-protein] C-acyltransferase (decarboxylating) (EC 2.3.1.41), encoded by Staphylococcus_pasteuri_BAB3__.RAST.CDS.602 and Staphylococcus_pasteuri_BAB3__.RAST.CDS.603.
- 14-methyl-3-oxo-pentadecanoyl-ACP + H+ + NADPH <=> 14-methyl-3-hydroxy-pentadecanoyl-ACP + NADP+ in the cytosol. 14-methyl-3-oxo-pentadecanoyl-ACPNADP+ oxidoreductase (EC 1.1.1.100), encoded by Staphylococcus_pasteuri_BAB3__.RAST.CDS.831 or Staphylococcus_pasteuri_BAB3__.RAST.CDS.1817 or Staphylococcus_pasteuri_BAB3__.RAST.CDS.2235.
- H+ + Malonyl-[acyl-carrier protein] + Myristoyl-ACP (n-C14:0ACP) => 3-Oxohexadecanoyl-[acyl-carrier protein] + acyl carrier protein + CO2 in the cytosol. 3-oxoacyl-[acyl-carrier-protein] synthase (n-C16:0) (EC 2.3.1.41), encoded by Staphylococcus_pasteuri_BAB3__.RAST.CDS.602 and Staphylococcus_pasteuri_BAB3__.RAST.CDS.603.
- 3-Oxohexadecanoyl-[acyl-carrier protein] + H+ + NADPH <=> R-3-hydroxypalmitoyl-[acyl-carrier protein] + NADP+ in the cytosol. 3-oxoacyl-[acyl-carrier-protein] reductase (n-C16:0) (EC 1.1.1.100), encoded by Staphylococcus_pasteuri_BAB3__.RAST.CDS.831 or Staphylococcus_pasteuri_BAB3__.RAST.CDS.1817 or Staphylococcus_pasteuri_BAB3__.RAST.CDS.2235.
- H+ + Malonyl-[acyl-carrier protein] + Palmitoyl-ACP (n-C16:0ACP) => 3-Oxooctadecanoyl-[acyl-carrier protein] + acyl carrier protein + CO2 in the cytosol. 3-oxoacyl-[acyl-carrier-protein] synthase (n-C18:0) (EC 2.3.1.41), encoded by Staphylococcus_pasteuri_BAB3__.RAST.CDS.603 and Staphylococcus_pasteuri_BAB3__.RAST.CDS.602.
- 3-Oxooctadecanoyl-[acyl-carrier protein] + H+ + NADPH <=> (R)-3-Hydroxyoctadecanoyl-[acyl-carrier protein] + NADP+ in the cytosol. 3-oxoacyl-[acyl-carrier-protein] reductase (n-C18:0) (EC 1.1.1.100), encoded by Staphylococcus_pasteuri_BAB3__.RAST.CDS.831 or Staphylococcus_pasteuri_BAB3__.RAST.CDS.2235 or Staphylococcus_pasteuri_BAB3__.RAST.CDS.1817.
- 2-methylpropionyl-ACP,isobutyryl-ACP + H+ + Malonyl-[acyl-carrier protein] => 4-methyl-3-oxo-pentanoyl-ACP + acyl carrier protein + CO2 in the cytosol. 2-methylpropionyl-ACPmalonyl-[acyl-carrier-protein] C-acyltransferase (decarboxylating) (EC 2.3.1.41), encoded by Staphylococcus_pasteuri_BAB3__.RAST.CDS.603 and Staphylococcus_pasteuri_BAB3__.RAST.CDS.602.
- 4-methyl-3-oxo-pentanoyl-ACP + H+ + NADPH <=> 4-methyl-3-hydroxy-pentanoyl-ACP + NADP+ in the cytosol. 4-methyl-3-oxo-pentanoyl-ACPNADP+ oxidoreductase (EC 1.1.1.100), encoded by Staphylococcus_pasteuri_BAB3__.RAST.CDS.2235 or Staphylococcus_pasteuri_BAB3__.RAST.CDS.1817 or Staphylococcus_pasteuri_BAB3__.RAST.CDS.831.
- 3-methylbutanoyl-ACP,isovaleryl-ACP + H+ + Malonyl-[acyl-carrier protein] => 5-methyl-3-oxo-hexanoyl-ACP + acyl carrier protein + CO2 in the cytosol. 3-methylbutanoyl-ACPmalonyl-[acyl-carrier-protein] C-acyltransferase (decarboxylating) (EC 2.3.1.41), encoded by Staphylococcus_pasteuri_BAB3__.RAST.CDS.603 and Staphylococcus_pasteuri_BAB3__.RAST.CDS.602.
- 5-methyl-3-oxo-hexanoyl-ACP + H+ + NADPH <=> 5-methyl-3-hydroxy-hexanoyl-ACP + NADP+ in the cytosol. 5-methyl-3-oxo-hexanoyl-ACPNADP+ oxidoreductase (EC 1.1.1.100), encoded by Staphylococcus_pasteuri_BAB3__.RAST.CDS.2235 or Staphylococcus_pasteuri_BAB3__.RAST.CDS.1817 or Staphylococcus_pasteuri_BAB3__.RAST.CDS.831.
- 5-methyl-3-hydroxy-hexanoyl-ACP => 5-methyl-trans-hex-2-enoyl-ACP + H2O in the cytosol. 5-methyl-3-hydroxy-hexanoyl-ACP hydro-lyase (EC 4.2.1.59), no gene assigned.
- 5-methyl-trans-hex-2-enoyl-ACP + H+ + NADH => 5-methyl-hexanoyl-ACP + NAD+ in the cytosol. 5-methyl-trans-hex-2-enoyl-ACPNAD+ oxidoreductase (A-specific) (EC 1.3.1.9), encoded by Staphylococcus_pasteuri_BAB3__.RAST.CDS.626.
- 5-methyl-hexanoyl-ACP + H+ + Malonyl-[acyl-carrier protein] => 7-methyl-3-oxo-octanoyl-ACP + acyl carrier protein + CO2 in the cytosol. 5-methyl-hexanoyl-ACPmalonyl-[acyl-carrier-protein] C-acyltransferase (decarboxylating) (EC 2.3.1.41), encoded by Staphylococcus_pasteuri_BAB3__.RAST.CDS.603 and Staphylococcus_pasteuri_BAB3__.RAST.CDS.602.
- 7-methyl-3-oxo-octanoyl-ACP + H+ + NADPH <=> 7-methyl-3-hydroxy-octanoyl-ACP + NADP+ in the cytosol. 7-methyl-3-oxo-octanoyl-ACPNADP+ oxidoreductase (EC 1.1.1.100), encoded by Staphylococcus_pasteuri_BAB3__.RAST.CDS.831 or Staphylococcus_pasteuri_BAB3__.RAST.CDS.1817 or Staphylococcus_pasteuri_BAB3__.RAST.CDS.2235.
- 7-methyl-3-hydroxy-octanoyl-ACP => 7-methyl-trans-oct-2-enoyl-ACP + H2O in the cytosol. 7-methyl-3-hydroxy-octanoyl-ACP hydro-lyase (EC 4.2.1.59), no gene assigned.
- 7-methyl-trans-oct-2-enoyl-ACP + H+ + NADH => 7-methyl-octanoyl-ACP + NAD+ in the cytosol. 7-methyl-trans-oct-2-enoyl-ACPNAD+ oxidoreductase (A-specific) (EC 1.3.1.9), encoded by Staphylococcus_pasteuri_BAB3__.RAST.CDS.626.
- 7-methyl-octanoyl-ACP + H+ + Malonyl-[acyl-carrier protein] => 9-methyl-3-oxo-decanoyl-ACP + acyl carrier protein + CO2 in the cytosol. 7-methyl-octanoyl-ACPmalonyl-[acyl-carrier-protein] C-acyltransferase (decarboxylating) (EC 2.3.1.41), encoded by Staphylococcus_pasteuri_BAB3__.RAST.CDS.602 and Staphylococcus_pasteuri_BAB3__.RAST.CDS.603.
- 9-methyl-3-oxo-decanoyl-ACP + H+ + NADPH <=> 9-methyl-3-hydroxy-decanoyl-ACP + NADP+ in the cytosol. 9-methyl-3-oxo-decanoyl-ACPNADP+ oxidoreductase (EC 1.1.1.100), encoded by Staphylococcus_pasteuri_BAB3__.RAST.CDS.831 or Staphylococcus_pasteuri_BAB3__.RAST.CDS.1817 or Staphylococcus_pasteuri_BAB3__.RAST.CDS.2235.
- 9-methyl-3-hydroxy-decanoyl-ACP => 9-methyl-trans-dec-2-enoyl-ACP + H2O in the cytosol. 9-methyl-3-hydroxy-decanoyl-ACP hydro-lyase (EC 4.2.1.59), no gene assigned.
- 9-methyl-trans-dec-2-enoyl-ACP + H+ + NADH => 9-methyl-decanoyl-ACP + NAD+ in the cytosol. 9-methyl-trans-dec-2-enoyl-ACPNAD+ oxidoreductase (A-specific) (EC 1.3.1.9), encoded by Staphylococcus_pasteuri_BAB3__.RAST.CDS.626.
- 9-methyl-decanoyl-ACP + H+ + Malonyl-[acyl-carrier protein] => 11-methyl-3-oxo-dodecanoyl-ACP + acyl carrier protein + CO2 in the cytosol. 9-methyl-decanoyl-ACPmalonyl-[acyl-carrier-protein] C-acyltransferase (decarboxylating) (EC 2.3.1.41), encoded by Staphylococcus_pasteuri_BAB3__.RAST.CDS.602 and Staphylococcus_pasteuri_BAB3__.RAST.CDS.603.
- 11-methyl-3-oxo-dodecanoyl-ACP + H+ + NADPH <=> 11-methyl-3-hydroxy-dodecanoyl-ACP + NADP+ in the cytosol. 11-methyl-3-oxo-dodecanoyl-ACPNADP+ oxidoreductase (EC 1.1.1.100), encoded by Staphylococcus_pasteuri_BAB3__.RAST.CDS.831 or Staphylococcus_pasteuri_BAB3__.RAST.CDS.1817 or Staphylococcus_pasteuri_BAB3__.RAST.CDS.2235.
- 11-methyl-3-hydroxy-dodecanoyl-ACP => 11-methyl-trans-dodec-2-enoyl-ACP + H2O in the cytosol. 11-methyl-3-hydroxy-dodecanoyl-ACP hydro-lyase (EC 4.2.1.59), no gene assigned.
- 11-methyl-trans-dodec-2-enoyl-ACP + H+ + NADH => 11-methyl-dodecanoyl-ACP + NAD+ in the cytosol. 11-methyl-trans-dodec-2-enoyl-ACPNAD+ oxidoreductase (A-specific) (EC 1.3.1.9), encoded by Staphylococcus_pasteuri_BAB3__.RAST.CDS.626.
- 2-methylbutanoyl-ACP,2-methylbutyryl-ACP + H+ + Malonyl-[acyl-carrier protein] => 4-methyl-3-oxo-hexanoyl-ACP + acyl carrier protein + CO2 in the cytosol. 4-methyl-3-oxo-hexanoyl-ACPmalonyl-[acyl-carrier-protein] C-acyltransferase (decarboxylating) (EC 2.3.1.41), encoded by Staphylococcus_pasteuri_BAB3__.RAST.CDS.602 and Staphylococcus_pasteuri_BAB3__.RAST.CDS.603.
- 4-methyl-3-oxo-hexanoyl-ACP + H+ + NADPH <=> 4-methyl-3-hydroxy-hexanoyl-ACP + NADP+ in the cytosol. 4-methyl-3-oxo-hexanoyl-ACPNADP+ oxidoreductase (EC 1.1.1.100), encoded by Staphylococcus_pasteuri_BAB3__.RAST.CDS.1817 or Staphylococcus_pasteuri_BAB3__.RAST.CDS.2235 or Staphylococcus_pasteuri_BAB3__.RAST.CDS.831.
- 4-methyl-3-hydroxy-hexanoyl-ACP => 4-methyl-trans-hex-2-enoyl-ACP + H2O in the cytosol. 4-methyl-3-hydroxy-hexanoyl-ACP hydro-lyase (EC 4.2.1.59), no gene assigned.
- 4-methyl-trans-hex-2-enoyl-ACP + H+ + NADH => 4-methyl-hexanoyl-ACP + NAD+ in the cytosol. 4-methyl-trans-hex-2-enoyl-ACPNAD+ oxidoreductase (A-specific) (EC 1.3.1.9), encoded by Staphylococcus_pasteuri_BAB3__.RAST.CDS.626.
- 4-methyl-hexanoyl-ACP + H+ + Malonyl-[acyl-carrier protein] => 6-methyl-3-oxo-octanoyl-ACP + acyl carrier protein + CO2 in the cytosol. 4-methyl-hexanoyl-ACPmalonyl-[acyl-carrier-protein] C-acyltransferase (decarboxylating) (EC 2.3.1.41), encoded by Staphylococcus_pasteuri_BAB3__.RAST.CDS.603 and Staphylococcus_pasteuri_BAB3__.RAST.CDS.602.
- 6-methyl-3-oxo-octanoyl-ACP + H+ + NADPH <=> 6-methyl-3-hydroxy-octanoyl-ACP + NADP+ in the cytosol. 6-methyl-3-oxo-octanoyl-ACPNADP+ oxidoreductase (EC 1.1.1.100), encoded by Staphylococcus_pasteuri_BAB3__.RAST.CDS.831 or Staphylococcus_pasteuri_BAB3__.RAST.CDS.2235 or Staphylococcus_pasteuri_BAB3__.RAST.CDS.1817.
- 6-methyl-3-hydroxy-octanoyl-ACP => 6-methyl-trans-oct-2-enoyl-ACP + H2O in the cytosol. 6-methyl-3-hydroxy-octanoyl-ACP hydro-lyase (EC 4.2.1.59), no gene assigned.
- 6-methyl-trans-oct-2-enoyl-ACP + H+ + NADH => 6-methyl-octanoyl-ACP + NAD+ in the cytosol. 6-methyl-trans-oct-2-enoyl-ACPNAD+ oxidoreductase (A-specific) (EC 1.3.1.9), encoded by Staphylococcus_pasteuri_BAB3__.RAST.CDS.626.
- 6-methyl-octanoyl-ACP + H+ + Malonyl-[acyl-carrier protein] => 8-methyl-3-oxo-decanoyl-ACP + acyl carrier protein + CO2 in the cytosol. 6-methyl-octanoyl-ACPmalonyl-[acyl-carrier-protein] C-acyltransferase (decarboxylating) (EC 2.3.1.41), encoded by Staphylococcus_pasteuri_BAB3__.RAST.CDS.602 and Staphylococcus_pasteuri_BAB3__.RAST.CDS.603.
- 8-methyl-3-oxo-decanoyl-ACP + H+ + NADPH <=> 8-methyl-3-hydroxy-decanoyl-ACP + NADP+ in the cytosol. 8-methyl-3-oxo-decanoyl-ACPNADP+ oxidoreductase (EC 1.1.1.100), encoded by Staphylococcus_pasteuri_BAB3__.RAST.CDS.831 or Staphylococcus_pasteuri_BAB3__.RAST.CDS.1817 or Staphylococcus_pasteuri_BAB3__.RAST.CDS.2235.
- 8-methyl-3-hydroxy-decanoyl-ACP => 8-methyl-trans-dec-2-enoyl-ACP + H2O in the cytosol. 8-methyl-3-hydroxy-decanoyl-ACP hydro-lyase (EC 4.2.1.59), no gene assigned.
- 8-methyl-trans-dec-2-enoyl-ACP + H+ + NADH => 8-methyl-decanoyl-ACP + NAD+ in the cytosol. 8-methyl-trans-dec-2-enoyl-ACPNAD+ oxidoreductase (A-specific) (EC 1.3.1.9), encoded by Staphylococcus_pasteuri_BAB3__.RAST.CDS.626.
- 8-methyl-decanoyl-ACP + H+ + Malonyl-[acyl-carrier protein] => 10-methyl-3-oxo-dodecanoyl-ACP + acyl carrier protein + CO2 in the cytosol. 8-methyl-decanoyl-ACPmalonyl-[acyl-carrier-protein] C-acyltransferase (decarboxylating) (EC 2.3.1.41), encoded by Staphylococcus_pasteuri_BAB3__.RAST.CDS.603 and Staphylococcus_pasteuri_BAB3__.RAST.CDS.602.
- 10-methyl-3-oxo-dodecanoyl-ACP + H+ + NADPH <=> 10-methyl-3-hydroxy-dodecanoyl-ACP + NADP+ in the cytosol. 10-methyl-3-oxo-dodecanoyl-ACPNADP+ oxidoreductase (EC 1.1.1.100), encoded by Staphylococcus_pasteuri_BAB3__.RAST.CDS.2235 or Staphylococcus_pasteuri_BAB3__.RAST.CDS.1817 or Staphylococcus_pasteuri_BAB3__.RAST.CDS.831.
- 10-methyl-3-hydroxy-dodecanoyl-ACP => 10-methyl-trans-dodec-2-enoyl-ACP + H2O in the cytosol. 10-methyl-3-hydroxy-dodecanoyl-ACP hydro-lyase (EC 4.2.1.59), no gene assigned.
- 10-methyl-trans-dodec-2-enoyl-ACP + H+ + NADH => 10-methyl-dodecanoyl-ACP + NAD+ in the cytosol. 10-methyl-trans-dodec-2-enoyl-ACPNAD+ oxidoreductase (A-specific) (EC 1.3.1.9), encoded by Staphylococcus_pasteuri_BAB3__.RAST.CDS.626.
- 4-methyl-pentanoyl-ACP + H+ + Malonyl-[acyl-carrier protein] => 6-methyl-3-oxo-heptanoyl-ACP + acyl carrier protein + CO2 in the cytosol. 4-methyl-pentanoyl-ACPmalonyl-[acyl-carrier-protein] C-acyltransferase (decarboxylating) (EC 2.3.1.41), encoded by Staphylococcus_pasteuri_BAB3__.RAST.CDS.603 and Staphylococcus_pasteuri_BAB3__.RAST.CDS.602.
- 6-methyl-3-oxo-heptanoyl-ACP + H+ + NADPH <=> 6-methyl-3-hydroxy-heptanoyl-ACP + NADP+ in the cytosol. 6-methyl-3-oxo-heptanoyl-ACPNADP+ oxidoreductase (EC 1.1.1.100), encoded by Staphylococcus_pasteuri_BAB3__.RAST.CDS.831 or Staphylococcus_pasteuri_BAB3__.RAST.CDS.2235 or Staphylococcus_pasteuri_BAB3__.RAST.CDS.1817.
- Butyryl-ACP (n-C4:0ACP) + H+ + Malonyl-[acyl-carrier protein] => 3-Oxohexanoyl-[acyl-carrier protein] + acyl carrier protein + CO2 in the cytosol. 3-oxoacyl-[acyl-carrier-protein] synthase (n-C6:0) (EC 2.3.1.41), encoded by Staphylococcus_pasteuri_BAB3__.RAST.CDS.603 and Staphylococcus_pasteuri_BAB3__.RAST.CDS.602.
- 3-Oxohexanoyl-[acyl-carrier protein] + H+ + NADPH <=> (R)-3-Hydroxyhexanoyl-[acyl-carrier protein] + NADP+ in the cytosol. 3-oxoacyl-[acyl-carrier-protein] reductase (n-C6:0) (EC 1.1.1.100), encoded by Staphylococcus_pasteuri_BAB3__.RAST.CDS.831 or Staphylococcus_pasteuri_BAB3__.RAST.CDS.1817 or Staphylococcus_pasteuri_BAB3__.RAST.CDS.2235.
- 6-methyl-heptanoyl-ACP + H+ + Malonyl-[acyl-carrier protein] => 8-methyl-3-oxo-nonanoyl-ACP + acyl carrier protein + CO2 in the cytosol. 6-methyl-heptanoyl-ACPmalonyl-[acyl-carrier-protein] C-acyltransferase (decarboxylating) (EC 2.3.1.41), encoded by Staphylococcus_pasteuri_BAB3__.RAST.CDS.602 and Staphylococcus_pasteuri_BAB3__.RAST.CDS.603.
- 8-methyl-3-oxo-nonanoyl-ACP + H+ + NADPH <=> 8-methyl-3-hydroxy-nonanoyl-ACP + NADP+ in the cytosol. 8-methyl-3-oxo-nonanoyl-ACPNADP+ oxidoreductase (EC 1.1.1.100), encoded by Staphylococcus_pasteuri_BAB3__.RAST.CDS.1817 or Staphylococcus_pasteuri_BAB3__.RAST.CDS.2235 or Staphylococcus_pasteuri_BAB3__.RAST.CDS.831.
- H+ + Hexanoyl-ACP (n-C6:0ACP) + Malonyl-[acyl-carrier protein] => 3-Oxooctanoyl-[acyl-carrier protein] + acyl carrier protein + CO2 in the cytosol. 3-oxoacyl-[acyl-carrier-protein] synthase (n-C8:0) (EC 2.3.1.41), encoded by Staphylococcus_pasteuri_BAB3__.RAST.CDS.603 and Staphylococcus_pasteuri_BAB3__.RAST.CDS.602.
- 3-Oxooctanoyl-[acyl-carrier protein] + H+ + NADPH <=> (R)-3-Hydroxyoctanoyl-[acyl-carrier protein] + NADP+ in the cytosol. 3-oxoacyl-[acyl-carrier-protein] reductase (n-C8:0) (EC 1.1.1.100), encoded by Staphylococcus_pasteuri_BAB3__.RAST.CDS.1817 or Staphylococcus_pasteuri_BAB3__.RAST.CDS.2235 or Staphylococcus_pasteuri_BAB3__.RAST.CDS.831.
- 8-methyl-nonanoyl-ACP + H+ + Malonyl-[acyl-carrier protein] => 10-methyl-3-oxo-undecanoyl-ACP + acyl carrier protein + CO2 in the cytosol. 8-methyl-nonanoyl-ACPmalonyl-[acyl-carrier-protein] C-acyltransferase (decarboxylating) (EC 2.3.1.41), encoded by Staphylococcus_pasteuri_BAB3__.RAST.CDS.602 and Staphylococcus_pasteuri_BAB3__.RAST.CDS.603.
- 10-methyl-3-oxo-undecanoyl-ACP + H+ + NADPH <=> 10-methyl-3-hydroxy-undecanoyl-ACP + NADP+ in the cytosol. 10-methyl-3-oxo-undecanoyl-ACPNADP+ oxidoreductase (EC 1.1.1.100), encoded by Staphylococcus_pasteuri_BAB3__.RAST.CDS.2235 or Staphylococcus_pasteuri_BAB3__.RAST.CDS.1817 or Staphylococcus_pasteuri_BAB3__.RAST.CDS.831.
- Acetyl-ACP + H+ + Malonyl-[acyl-carrier protein] => acyl carrier protein + Acetoacetyl-ACP + CO2 in the cytosol. beta-ketoacyl-ACP synthase (EC 2.3.1.41), encoded by Staphylococcus_pasteuri_BAB3__.RAST.CDS.603 and Staphylococcus_pasteuri_BAB3__.RAST.CDS.602.
- Acetoacetyl-ACP + H+ + NADPH <=> (3R)-3-Hydroxyacyl-[acyl-carrier protein] + NADP+ in the cytosol. 3-oxoacyl-[acyl-carrier-protein] reductase (n-C4:0) (EC 1.1.1.100), encoded by Staphylococcus_pasteuri_BAB3__.RAST.CDS.1817 or Staphylococcus_pasteuri_BAB3__.RAST.CDS.2235 or Staphylococcus_pasteuri_BAB3__.RAST.CDS.831.
- 10-methyl-trans-undec-2-enoyl-ACP + H+ + NADH => 10-methyl-undecanoyl-ACP + NAD+ in the cytosol. 10-methyl-trans-undec-2-enoyl-ACPNAD+ oxidoreductase (A-specific) (EC 1.3.1.9), encoded by Staphylococcus_pasteuri_BAB3__.RAST.CDS.626.
- H+ + NADH + trans-Dodec-2-enoyl-[acyl-carrier protein] => Dodecanoyl-ACP (n-C12:0ACP) + NAD+ in the cytosol. enoyl-[acyl-carrier-protein] reductase (NADH) (n-C12:0) (EC 1.3.1.9), encoded by Staphylococcus_pasteuri_BAB3__.RAST.CDS.626.
- 12-methyl-trans-tridec-2-enoyl-ACP + H+ + NADH => 12-methyl-tridecanoyl-ACP + NAD+ in the cytosol. 12-methyl-trans-tridec-2-enoyl-ACPNAD+ oxidoreductase (A-specific) (EC 1.3.1.9), encoded by Staphylococcus_pasteuri_BAB3__.RAST.CDS.626.
- H+ + NADH + trans-Tetradec-2-enoyl-[acyl-carrier protein] => Myristoyl-ACP (n-C14:0ACP) + NAD+ in the cytosol. enoyl-[acyl-carrier-protein] reductase (NADH) (n-C14:0) (EC 1.3.1.9), encoded by Staphylococcus_pasteuri_BAB3__.RAST.CDS.626.
- 14-methyl-trans-pentadec-2-enoyl-ACP + H+ + NADH => 14-methyl-pentadecanoyl-ACP + NAD+ in the cytosol. 14-methyl-trans-pentadec-2-enoyl-ACPNAD+ oxidoreductase (A-specific) (EC 1.3.1.9), encoded by Staphylococcus_pasteuri_BAB3__.RAST.CDS.626.
- H+ + NADH + trans-Hexadec-2-enoyl-[acyl-carrier protein] => NAD+ + Palmitoyl-ACP (n-C16:0ACP) in the cytosol. enoyl-[acyl-carrier-protein] reductase (NADH) (n-C16:0) (EC 1.3.1.9), encoded by Staphylococcus_pasteuri_BAB3__.RAST.CDS.626.
- H+ + NADH + trans-octadec-2-enoyl-[acyl-carrier protein] => NAD+ + Octadecanoyl-ACP (n-C18:0ACP) in the cytosol. enoyl-[acyl-carrier-protein] reductase (NADH) (n-C18:0) (EC 1.3.1.9), encoded by Staphylococcus_pasteuri_BAB3__.RAST.CDS.626.
- But-2-enoyl-[acyl-carrier protein] + H+ + NADH => Butyryl-ACP (n-C4:0ACP) + NAD+ in the cytosol. enoyl-[acyl-carrier-protein] reductase (NADH) (n-C4:0) (EC 1.3.1.9), encoded by Staphylococcus_pasteuri_BAB3__.RAST.CDS.626.
- 4-methyl-trans-pent-2-enoyl-ACP + H+ + NADH => 4-methyl-pentanoyl-ACP + NAD+ in the cytosol. 4-methyl-trans-pent-2-enoyl-ACPNAD+ oxidoreductase (A-specific) (EC 1.3.1.9), encoded by Staphylococcus_pasteuri_BAB3__.RAST.CDS.626.
- H+ + NADH + trans-Hex-2-enoyl-[acyl-carrier protein] => Hexanoyl-ACP (n-C6:0ACP) + NAD+ in the cytosol. enoyl-[acyl-carrier-protein] reductase (NADH) (n-C6:0) (EC 1.3.1.9), encoded by Staphylococcus_pasteuri_BAB3__.RAST.CDS.626.
- 6-methyl-trans-hept-2-enoyl-ACP + H+ + NADH => 6-methyl-heptanoyl-ACP + NAD+ in the cytosol. 6-methyl-trans-hept-2-enoyl-ACPNAD+ oxidoreductase (A-specific) (EC 1.3.1.9), encoded by Staphylococcus_pasteuri_BAB3__.RAST.CDS.626.
- H+ + NADH + trans-Oct-2-enoyl-[acyl-carrier protein] => NAD+ + Octanoyl-ACP (n-C8:0ACP) in the cytosol. enoyl-[acyl-carrier-protein] reductase (NADH) (n-C8:0) (EC 1.3.1.9), encoded by Staphylococcus_pasteuri_BAB3__.RAST.CDS.626.
- 8-methyl-trans-non-2-enoyl-ACP + H+ + NADH => 8-methyl-nonanoyl-ACP + NAD+ in the cytosol. 8-methyl-trans-non-2-enoyl-ACPNAD+ oxidoreductase (A-specific) (EC 1.3.1.9), encoded by Staphylococcus_pasteuri_BAB3__.RAST.CDS.626.
- ATP + CoA + tetradecanoate (n-C14:0) => AMP + Diphosphate + Tetradecanoyl-CoA (n-C14:0CoA) in the cytosol. Fatty-Acid- Coenzyme A Ligase (Tetradecanoate) (EC 6.2.1.3), encoded by Staphylococcus_pasteuri_BAB3__.RAST.CDS.281.
- ATP + CoA + Hexadecanoate (n-C16:0) => AMP + Palmitoyl-CoA (n-C16:0CoA) + Diphosphate in the cytosol. C160 Fatty Acid Activation (EC 6.2.1.3), encoded by Staphylococcus_pasteuri_BAB3__.RAST.CDS.281.
- ATP + CoA + Hexadecenoate (n-C16:1) <=> AMP + Hexadecenoyl-CoA (n-C16:1CoA) + Diphosphate in the cytosol. Fatty-Acid- Coenzyme A Ligase (Hexadecenoate), encoded by Staphylococcus_pasteuri_BAB3__.RAST.CDS.281.
- ATP + CoA + octadecanoate (n-C18:0) => AMP + Diphosphate + Stearoyl-CoA (n-C18:0CoA) in the cytosol. C180 Fatty Acid Activation (EC 6.2.1.3), encoded by Staphylococcus_pasteuri_BAB3__.RAST.CDS.281.
- ATP + CoA + octadecenoate (n-C18:1) => AMP + Octadecenoyl-CoA (n-C18:1CoA) + Diphosphate in the cytosol. C181 Fatty Acid Activation (EC 6.2.1.3), encoded by Staphylococcus_pasteuri_BAB3__.RAST.CDS.281.
- ATP + CoA + Fatty acid (Anteiso-C15:0) <=> fa4coa,Anteiso-C15:0 CoA Anteisopentadecanoyl-CoA + AMP + Diphosphate in the cytosol. fatty-acid--CoA ligase (ANTEISO15) (EC 6.2.1.3), encoded by Staphylococcus_pasteuri_BAB3__.RAST.CDS.281.
- ATP + CoA + Fatty acid (Anteiso-C17:0) <=> fa12coa,Anteiso-C17:0 CoA Anteisoheptadecanoyl-CoA + AMP + Diphosphate in the cytosol. fatty-acid--CoA ligase (ANTEISO17) (EC 6.2.1.3), encoded by Staphylococcus_pasteuri_BAB3__.RAST.CDS.281.
- ATP + CoA + Fatty acid (Iso-C14:0) <=> AMP + fa1coa,Iso-C14:0 CoA Isotetradecanoyl-CoA + Diphosphate in the cytosol. fatty-acid--CoA ligase (ISO14) (EC 6.2.1.3), encoded by Staphylococcus_pasteuri_BAB3__.RAST.CDS.281.
- ATP + CoA + Fatty acid (Iso-C15:0) <=> AMP + fa3coa,Iso-C15:0 CoA Isopentadecanoyl-CoA + Diphosphate in the cytosol. fatty-acid--CoA ligase (ISO15) (EC 6.2.1.3), encoded by Staphylococcus_pasteuri_BAB3__.RAST.CDS.281.
- ATP + CoA + Fatty acid (iso-C16:0) <=> AMP + fa6coa,Iso-C16:0 CoA Isohexadecanoyl-CoA + Diphosphate in the cytosol. fatty-acid--CoA ligase (ISO16) (EC 6.2.1.3), encoded by Staphylococcus_pasteuri_BAB3__.RAST.CDS.281.
- ATP + CoA + Fatty acid (Iso-C17:0) <=> AMP + fa11coa, Iso-C17:0 CoA Isoheptadecanoyl-CoA + Diphosphate in the cytosol. fatty-acid--CoA ligase (ISO17) (EC 6.2.1.3), encoded by Staphylococcus_pasteuri_BAB3__.RAST.CDS.281.
- Acetoacetyl-CoA + H+ + NADH <=> (S)-3-hydroxybutanoyl-CoA(4-) + NAD+ in the cytosol. 3-hydroxyacyl-CoA dehydrogenase (acetoacetyl-CoA) (EC 1.1.1.35), encoded by unknown gene and Staphylococcus_pasteuri_BAB3__.RAST.CDS.1857.
- 3-Oxohexanoyl-CoA + H+ + NADH <=> (S)-3-Hydroxyhexanoyl-CoA + NAD+ in the cytosol. 3-hydroxyacyl-CoA dehydrogenase (3-oxohexanoyl-CoA) (EC 1.1.1.35), encoded by Staphylococcus_pasteuri_BAB3__.RAST.CDS.1857 and unknown gene.
- 3-Oxooctanoyl-CoA + H+ + NADH <=> (S)-3-Hydroxyoctanoyl-CoA + NAD+ in the cytosol. 3-hydroxyacyl-CoA dehydrogenase (3-oxooctanoyl-CoA) (EC 1.1.1.35), encoded by Staphylococcus_pasteuri_BAB3__.RAST.CDS.1857 and unknown gene.
- 3-Oxodecanoyl-CoA + H+ + NADH <=> (S)-3-Hydroxydecanoyl-CoA + NAD+ in the cytosol. 3-hydroxyacyl-CoA dehydrogenase (3-oxodecanoyl-CoA) (EC 1.1.1.35), encoded by unknown gene and Staphylococcus_pasteuri_BAB3__.RAST.CDS.1857.
- 3-Oxododecanoyl-CoA + H+ + NADH <=> (S)-3-Hydroxydodecanoyl-CoA + NAD+ in the cytosol. 3-hydroxyacyl-CoA dehydrogenase (3-oxododecanoyl-CoA) (EC 1.1.1.35), encoded by unknown gene and Staphylococcus_pasteuri_BAB3__.RAST.CDS.1857.
- 3-Oxotetradecanoyl-CoA + H+ + NADH <=> (S)-3-Hydroxytetradecanoyl-CoA + NAD+ in the cytosol. 3-hydroxyacyl-CoA dehydrogenase (3-oxotetradecanoyl-CoA) (EC 1.1.1.35), encoded by Staphylococcus_pasteuri_BAB3__.RAST.CDS.1857 and unknown gene.
- 3-oxopalmitoyl-CoA(4-) + H+ + NADH <=> (S)-3-Hydroxyhexadecanoyl-CoA + NAD+ in the cytosol. 3-hydroxyacyl-CoA dehydrogenase (3-oxohexadecanoyl-CoA) (EC 1.1.1.35), encoded by unknown gene and Staphylococcus_pasteuri_BAB3__.RAST.CDS.1857.
- (2S,3S)-3-hydroxy-2-methylbutanoyl-CoA(4-) + NAD+ <=> 2-methylacetoacetyl-CoA(4-) + H+ + NADH in the cytosol. 3-hydroxyacyl-CoA dehydrogenase (2-Methylacetoacetyl-CoA) (EC 1.1.1.35), encoded by Staphylococcus_pasteuri_BAB3__.RAST.CDS.1857 and unknown gene.
- (3S)-3-Hydroxyadipyl-CoA + NAD+ => H+ + NADH + 3-Oxoadipyl-CoA in the cytosol. 3-hydroxyadipyl-CoA dehydrogenase (NADH) (EC 1.1.1.35), encoded by Staphylococcus_pasteuri_BAB3__.RAST.CDS.1857 and unknown gene.

Genes: Staphylococcus_pasteuri_BAB3__.RAST.CDS.831, Staphylococcus_pasteuri_BAB3__.RAST.CDS.2235, Staphylococcus_pasteuri_BAB3__.RAST.CDS.1817, Staphylococcus_pasteuri_BAB3__.RAST.CDS.603, Staphylococcus_pasteuri_BAB3__.RAST.CDS.602, Staphylococcus_pasteuri_BAB3__.RAST.CDS.626, Staphylococcus_pasteuri_BAB3__.RAST.CDS.281, Staphylococcus_pasteuri_BAB3__.RAST.CDS.1857